A KEGG organism pathway
Organism: Nocardia farcinica IFM 10152 (Prokaryotes > Bacteria > Actinomycetota > Nocardia)
Derived from the reference map by orthology, which does not show that the pathway is active here.

Reactions
  Perillyl aldehyde => Perillic acid. Perillyl aldehyde + H2O + NAD+ <=> Perillic acid + NADH + H+ (R06366, EC 1.2.1.3). Catalysed by aldehyde dehydrogenase (NAD+): NFA_12040, NFA_12210, NFA_46630, NFA_54770.
  Limonene-1,2-epoxide => Limonene-1,2-diol. Limonene-1,2-epoxide + H2O <=> Limonene-1,2-diol (R05784, EC 3.3.2.8). Catalysed by limonene-1,2-epoxide hydrolase: NFA_41920, NFA_48080.
  (4S)-Limonene-1,2-epoxide => (1R,2R,4S)-Limonene-1,2-diol. (4S)-Limonene-1,2-epoxide + H2O <=> (1R,2R,4S)-Limonene-1,2-diol (R09387, EC 3.3.2.8). Catalysed by limonene-1,2-epoxide hydrolase: NFA_41920, NFA_48080.

Compounds on the reference map, across all species
(S)-Limonene; (-)-trans-Carveol; (-)-Carvone; (-)-Perillyl alcohol; Perillyl aldehyde; (R)-Limonene; Limonene-1,2-epoxide; Limonene-1,2-diol; (+)-(S)-Carvone; (4R,6R)-cis-Carveol; (1R,2R,4R)-Dihydrocarveol; (1R,2S,4R)-Neo-dihydrocarveol; (1R,4R)-Dihydrocarvone; (1S,2S,4R)-Iso-dihydrocarveol; (1S,2R,4R)-Neoiso-dihydrocarveol; (1S,4R)-Iso-dihydrocarvone; (4R,7R)-4-Isopropenyl-7-methyl-2-oxo-oxepanone; (3S,6R)-6-Isopropenyl-3-methyl-2-oxo-oxepanone; (3R)-6-Hydroxy-3-isopropenyl-heptanoate; (3R)-3-Isopropenyl-6-oxoheptanoate; (5R)-6-Hydroxy-5-isopropenyl-2-methylhexanoate; (3R)-3-Isopropenyl-6-oxoheptanoyl-CoA; (4S,6S)-cis-Carveol; (+)-trans-Carveol; (1R,2S,4S)-Neoiso-dihydrocarveol; (1R,2R,4S)-Iso-dihydrocarveol; (1R,4S)-Iso-dihydrocarvone; (1S,2S,4S)-Dihydrocarveol; (4S,7R)-4-Isopropenyl-7-methyl-2-oxo-oxepanone; (1S,4S)-Dihydrocarvone; (1S,2R,4S)-Neo-dihydrocarveol; (3S)-6-Hydroxy-3-isopropenyl-heptanoate; (3S,6S)-6-Isopropenyl-3-methyl-2-oxo-oxepanone; (3S)-3-Isopropenyl-6-oxoheptanoate; (5S)-6-Hydroxy-5-isopropenyl-2-methylhexanoate; (3S)-3-Isopropenyl-6-oxoheptanoyl-CoA; Perillic acid; Perillyl-CoA; 2-Hydroxy-4-isopropenylcyclohexane-1-carboxyl-CoA; 4-Isopropenyl-2-oxy-cyclohexanecarboxyl-CoA; 3-Isopropenylpimelyl-CoA; (1S,4R)-1-Hydroxy-2-oxolimonene; (4R)-7-Hydroxy-4-isopropenyl-7-methyl-2-oxo-oxepanone; (4S)-Limonene-1,2-epoxide; (1R,2R,4S)-Limonene-1,2-diol; (1R,4S)-1-Hydroxy-2-oxolimonene; (4S)-7-Hydroxy-4-isopropenyl-7-methyl-2-oxo-oxepanone

Name of this pathway: Limonene and pinene degradation - Nocardia farcinica IFM 10152
KEGG pathway nfa00903
Class: Metabolism > Metabolism of terpenoids and polyketides
